A KEGG organism pathway
Organism: Allobranchiibius sp. GilTou73 (Prokaryotes > Bacteria > Actinomycetota > Allobranchiibius)
Projected from a reference pathway through KEGG orthologs, so not all of it need apply to this organism.

[Reactions]
- Sulfate => Adenylyl sulfate. ATP + Sulfate <=> Diphosphate + Adenylyl sulfate (R00529, EC 2.7.7.4). Catalysed by sulfate adenylyltransferase subunit 1: LVQ62_15095; sulfate adenylyltransferase subunit 2: LVQ62_15100.
- Pyruvate + L-Aspartate 4-semialdehyde => (2S,4S)-4-Hydroxy-2,3,4,5-tetrahydrodipicolinate. L-Aspartate 4-semialdehyde + Pyruvate <=> (2S,4S)-4-Hydroxy-2,3,4,5-tetrahydrodipicolinate + H2O (R10147, EC 4.3.3.7). Catalysed by 4-hydroxy-tetrahydrodipicolinate synthase: dapA (LVQ62_09530).
- (2S,4S)-4-Hydroxy-2,3,4,5-tetrahydrodipicolinate => 2,3,4,5-Tetrahydrodipicolinate. 2,3,4,5-Tetrahydrodipicolinate + NAD+ + H2O <=> (2S,4S)-4-Hydroxy-2,3,4,5-tetrahydrodipicolinate + NADH + H+ (R04198, EC 1.17.1.8). Catalysed by 4-hydroxy-tetrahydrodipicolinate reductase: dapB (LVQ62_09500).
- (2S,4S)-4-Hydroxy-2,3,4,5-tetrahydrodipicolinate => 2,3,4,5-Tetrahydrodipicolinate. 2,3,4,5-Tetrahydrodipicolinate + NADP+ + H2O <=> (2S,4S)-4-Hydroxy-2,3,4,5-tetrahydrodipicolinate + NADPH + H+ (R04199, EC 1.17.1.8). Catalysed by 4-hydroxy-tetrahydrodipicolinate reductase: dapB.
- (S)-4-Hydroxymandelate => 4-Hydroxyphenylglyoxylate. (S)-4-Hydroxymandelate + Oxygen <=> 4-Hydroxyphenylglyoxylate + Hydrogen peroxide (R06633, EC 1.1.3.46). Catalysed by 4-hydroxymandelate oxidase: LVQ62_10700.

[Other genes on the map]
- LVQ62_01690: aspartate-semialdehyde dehydrogenase [K00133; EC 1.2.1.11]
- LVQ62_01695: aspartate-semialdehyde dehydrogenase [K00133; EC 1.2.1.11]

Name of this pathway: Monobactam biosynthesis - Allobranchiibius sp. GilTou73
KEGG pathway alx00261
Class: Metabolism > Biosynthesis of other secondary metabolites
